L-tryptophan degradation via kynurenine pathway in Streptomyces pactum

Class: Amino-acid degradation. Proteins placed by automatic annotation (unreviewed entries).

Sub-pathway: L-kynurenine from L-tryptophan
Step 1 of 2: tryptophan 2,3-dioxygenase (EC 1.13.11.11). Genes: kynA (B1H29_17430, A0A1S6J9N8)
  L-tryptophan + O2 = N-formyl-L-kynurenine [RHEA:24536]
